Mitophagy - animal - Harpegnathos saltator (Jerdon's jumping ant)
KEGG pathway hst04137
Organism: Harpegnathos saltator (Jerdon's jumping ant) (Eukaryotes > Animals > Insects > Hymenoptera)
Genes are placed on KEGG's reference pathway by orthology. The organism may not use every step.
Class: Cellular Processes > Transport and catabolism

Interactions and regulation (reference wiring, genes placed by orthology):
  105185151 [AMFR] activates the complex of RpS27A group (RpS27A, 105182236 [RP-L40e], 105190878 [UBB_C], Ubi-p63E) + Marf group (Marf, Miro, Tom70, 105189904 [FKBP8]) by ubiquitination.
  Smurf activates the complex of RpS27A group + Marf group by ubiquitination.
  105189500 [MARCH5] activates the complex of RpS27A group + Marf group by ubiquitination.
  105187538 [AMBRA1] activates Pink1 and HUWE1.
  Pink1 activates 105183539 [BCL2L1] by phosphorylation.
  105183539 [BCL2L1] inhibits 105182461 [PGAM5].
  105182461 [PGAM5] inhibits 105185451 [FUNDC1] by dephosphorylation.
  105185451 [FUNDC1] binds Atg8a/112589461 [MAP1LC].
  HUWE1 activates the complex of RpS27A group + Marf group by ubiquitination.
  The complex of Pink1 + 105188095 [TOM40]/105184303 [TOM40] + Tom70 + Tom20 + Tom7 activates 105183140 [SIAH1]/105183303 [SIAH1], ari-1 and Atg6.
  The complex of Pink1 + 105188095 [TOM40]/105184303 [TOM40] + Tom70 + Tom20 + Tom7 activates park by phosphorylation.
  ari-1 activates the complex of RpS27A group + Marf group by ubiquitination.
  105183140 [SIAH1]/105183303 [SIAH1] activates the complex of RpS27A group + Marf group by ubiquitination.
  park activates the complex of RpS27A group + Marf group by ubiquitination.
  park inhibits Marf.
  Marf binds Opa1.
  Mul1 activates the complex of RpS27A group + Marf group by ubiquitination.
  IKKepsilon activates ref(2)P by phosphorylation.
  ref(2)P binds Atg8a/112589461 [MAP1LC].
  Usp30 inhibits Marf group.
  Marf group binds ref(2)P.
  CkIIalpha/CkIIbeta inhibits 105185451 [FUNDC1] by phosphorylation.
  Src64B inhibits 105185451 [FUNDC1] by phosphorylation.
  BNIP3 binds Atg8a/112589461 [MAP1LC].
  Ras85D group (Ras85D, Ras64B, 105192124 [KRAS], 105181630 [MRAS]) indirectly activates sima.
  sima induces expression of BNIP3.
  eIF2alpha activates crc.
  crc induces expression of park.
  bsk activates Jra by phosphorylation.
  105189904 [FKBP8] binds Atg8a/112589461 [MAP1LC].
  Mul1 binds Atg8a/112589461 [MAP1LC].
  105185801 [SAM50] binds Atg8a/112589461 [MAP1LC].
  Phb2 binds Atg8a/112589461 [MAP1LC].
  105190461 [MTX]/105190762 [MTX] binds Atg8a/112589461 [MAP1LC].
  Rabex-5 activates Rab5.
  The complex of Mon1 + Ccz1 activates Rab7.
  park indirectly activates Mitf.
  Fis1 activates Tbc1d15-17.
  Tbc1d15-17 activates Rab7.

Genes:
  105187538: probable serine/threonine-protein kinase DDB_G0282963 isoform X1 [K17985]
  Pink1 (105190066): serine/threonine-protein kinase PINK1, mitochondrial [K05688; EC 2.7.11.1]
  Tom7 (105189392): mitochondrial import receptor subunit TOM7 homolog [K17771]
  105188095: mitochondrial import receptor subunit TOM40 homolog 1 [K11518]
  105184303: mitochondrial import receptor subunit TOM40 homolog 1 [K11518]
  Tom20 (105189716): mitochondrial import receptor subunit TOM20 homolog B [K17770]
  Tom70 (105190565): mitochondrial import receptor subunit TOM70 [K17768]
  park (105187377): E3 ubiquitin-protein ligase parkin [K04556; EC 2.3.2.31]
  105189500: E3 ubiquitin-protein ligase MARCH5 isoform X1 [K10660; EC 2.3.2.27]
  Smurf (105185553): E3 ubiquitin-protein ligase SMURF2 isoform X1 [K04678; EC 2.3.2.26]
  105185151: E3 ubiquitin-protein ligase AMFR isoform X1 [K10636; EC 2.3.2.36]
  Mul1 (105181517): mitochondrial E3 ubiquitin protein ligase 1 [K15688; EC 2.3.2.27]
  HUWE1 (105182813): E3 ubiquitin-protein ligase HUWE1 isoform X1 [K10592; EC 2.3.2.26]
  105183140: E3 ubiquitin-protein ligase SIAH1 [K04506; EC 2.3.2.27]
  105183303: putative E3 ubiquitin-protein ligase SINAT1 isoform X1 [K04506; EC 2.3.2.27]
  ari-1 (105183555): potential E3 ubiquitin-protein ligase ariadne-1 [K11968; EC 2.3.2.31]
  Marf (105190222): transmembrane GTPase Marf isoform X2 [K06030; EC 3.6.5.-]
  Miro (105190467): mitochondrial Rho GTPase isoform X2 [K07870; EC 3.6.5.-]
  105182236: ubiquitin-60S ribosomal protein L40 [K02927]
  RpS27A (105185137): ubiquitin-40S ribosomal protein S27a [K02977]
  105190878: polyubiquitin-A [K08770]
  Ubi-p63E (105183026): polyubiquitin-A [K08770]
  ref(2)P (105185193): sequestosome-1 isoform X1 [K14381]
  IKKepsilon (105187659): inhibitor of nuclear factor kappa-B kinase subunit epsilon [K05410; EC 2.7.11.10]
  Atg8a (105189537): gamma-aminobutyric acid receptor-associated protein [K08341]
  112589461: microtubule-associated proteins 1A/1B light chain 3A-like isoform X1 [K10435]
  Atg6 (105182938): beclin-1-like protein isoform X1 [K08334]
  Usp30 (105188444): ubiquitin carboxyl-terminal hydrolase 30 homolog isoform X1 [K11851; EC 3.4.19.12]
  105183539: uncharacterized protein LOC105183539 [K04570]
  105182461: serine/threonine-protein phosphatase Pgam5, mitochondrial isoform X1 [K15637; EC 3.1.3.16]
  CkIIalpha (105182786): casein kinase II subunit alpha isoform X2 [K03097; EC 2.7.11.1]
  CkIIbeta (105181055): casein kinase II subunit beta isoform X1 [K03115]
  Src64B (105191289): tyrosine-protein kinase Src64B isoform X1 [K05704; EC 2.7.10.2]
  105185451: FUN14 domain-containing protein 1 isoform X1 [K17986]
  BNIP3 (105188959): BCL2/adenovirus E1B 19 kDa protein-interacting protein 3 [K15464]
  105189904: peptidyl-prolyl cis-trans isomerase FKBP8 [K09574; EC 5.2.1.8]
  105185801: sorting and assembly machinery component 50 homolog isoform X1 [K07277]
  Phb2 (105191340): prohibitin-2 isoform X1 [K17081]
  105190461: metaxin-2 [K17776]
  105190762: metaxin-1 isoform X1 [K17776]
  eIF2alpha (105181654): eukaryotic translation initiation factor 2 subunit 1 [K03237]
  crc (105183921): activating transcription factor of chaperone isoform X1 [K04374]
  bsk (105191959): stress-activated protein kinase JNK isoform X1 [K04440; EC 2.7.11.24]
  Jra (105190515): transcription factor AP-1 [K04448]
  Ras85D (105190571): ras-like protein 1 [K07827]
  105192124: ras-like protein 1 [K07827]
  105181630: ras-related protein M-Ras [K07831]
  Ras64B (105188390): ras-like protein 2 isoform X1 [K07830]
  sima (105191165): uncharacterized protein LOC105191165 isoform X1 [K08268]
  foxo (105183293): forkhead box protein O [K09408]
  Mitf (105189499): microphthalmia-associated transcription factor isoform X1 [K09455]
  Rabex-5 (105182591): rab5 GDP/GTP exchange factor [K20131]
  Rab5 (105185019): ras-related protein Rab-5C [K07888, K07889]
  Mon1 (105181235): vacuolar fusion protein MON1 homolog A [K20195]
  Ccz1 (105192111): vacuolar fusion protein CCZ1 homolog [K27045]
  Rab7 (105184304): ras-related protein rab7 [K07897; EC 3.6.5.2]
  Tbc1d15-17 (105188615): TBC1 domain family member 15 isoform X2 [K20168]
  Fis1 (105182702): mitochondrial fission 1 protein [K17969]
  Atg9 (105188972): autophagy-related protein 9A isoform X1 [K17907]
  Opa1 (105182479): dynamin-like 120 kDa protein, mitochondrial isoform X2 [K17079; EC 3.6.5.5]
  TER94 (105180603): transitional endoplasmic reticulum ATPase TER94 [K13525]
